Pathway: Polycyclic aromatic hydrocarbon degradation - Bradyrhizobium daqingense
KEGG pathway bdg00624
Organism: Bradyrhizobium daqingense (Prokaryotes > Bacteria > Alphaproteobacteria > Bradyrhizobium)
Genes are placed on KEGG's reference pathway by orthology. The organism may not use every step.
Only part of this genome's gene assignments is listed here.
Class: Metabolism > Xenobiotics biodegradation and metabolism

## Reactions
- 3,4-Dihydroxybenzoate => 3-Carboxy-cis,cis-muconate. 3,4-Dihydroxybenzoate + Oxygen <=> 3-Carboxy-cis,cis-muconate (R01631, EC 1.13.11.3). Catalysed by protocatechuate 3,4-dioxygenase, alpha subunit: pcaG (LPJ38_02885), pcaG (LPJ38_34550); protocatechuate 3,4-dioxygenase, beta subunit: pcaH (LPJ38_02890), pcaH (LPJ38_34555).
